IMP biosynthesis via de novo pathway in Polymorphospora rubra

Class: Purine metabolism. Proteins placed by automatic annotation (unreviewed entries).

Sub-pathway: IMP from 5-formamido-1-(5-phospho-D-ribosyl)imidazole-4-carboxamide
Step 1 of 1: IMP cyclohydrolase (EC 3.5.4.10); phosphoribosylaminoimidazolecarboxamide formyltransferase (EC 2.1.2.3). Genes: purH (Prubr_14790, A0A810MYK5)
  IMP + H2O = 5-formamido-1-(5-phospho-D-ribosyl)imidazole-4-carboxamide [RHEA:18445]
  (6R)-10-formyltetrahydrofolate + 5-amino-1-(5-phospho-beta-D-ribosyl)imidazole-4-carboxamide = 5-formamido-1-(5-phospho-D-ribosyl)imidazole-4-carboxamide + (6S)-5,6,7,8-tetrahydrofolate [RHEA:22192]

Sub-pathway: N(1)-(5-phospho-D-ribosyl)glycinamide from 5-phospho-alpha-D-ribose 1-diphosphate
Step 1 of 2: amidophosphoribosyltransferase (EC 2.4.2.14). Genes: purF (Prubr_23340, A0A810N0J4)
  5-phospho-beta-D-ribosylamine + L-glutamate + diphosphate = 5-phospho-alpha-D-ribose 1-diphosphate + L-glutamine + H2O [RHEA:14905]
Step 2 of 2: phosphoribosylamine--glycine ligase (EC 6.3.4.13). Genes: purD (Prubr_23520, A0A810MVX7)
  5-phospho-beta-D-ribosylamine + glycine + ATP = N(1)-(5-phospho-beta-D-ribosyl)glycinamide + ADP + phosphate + H(+) [RHEA:17453]

Sub-pathway: N(2)-formyl-N(1)-(5-phospho-D-ribosyl)glycinamide from N(1)-(5-phospho-D-ribosyl)glycinamide (10-formyl THF route)
Step 1 of 1: phosphoribosylglycinamide formyltransferase 1 (EC 2.1.2.2). Genes: purN (Prubr_14800, A0A810MWV2)
  N(1)-(5-phospho-beta-D-ribosyl)glycinamide + (6R)-10-formyltetrahydrofolate = N(2)-formyl-N(1)-(5-phospho-beta-D-ribosyl)glycinamide + (6S)-5,6,7,8-tetrahydrofolate + H(+) [RHEA:15053]

Sub-pathway: 5-amino-1-(5-phospho-D-ribosyl)imidazole from N(2)-formyl-N(1)-(5-phospho-D-ribosyl)glycinamide
Step 1 of 2: phosphoribosylformylglycinamidine synthase (EC 6.3.5.3). Genes: purL_1 (Prubr_23370, A0A810MVV6), purS (Prubr_23390, A0A810N0X0)
  N(2)-formyl-N(1)-(5-phospho-beta-D-ribosyl)glycinamide + L-glutamine + ATP + H2O = 2-formamido-N(1)-(5-O-phospho-beta-D-ribosyl)acetamidine + L-glutamate + ADP + phosphate + H(+) [RHEA:17129]
Step 1 of 2: phosphoribosylformylglycinamidine synthase (EC 6.3.5.3); glutaminase (EC 3.5.1.2). Genes: purL_2 (Prubr_23380, A0A810MVX2)
  N(2)-formyl-N(1)-(5-phospho-beta-D-ribosyl)glycinamide + L-glutamine + ATP + H2O = 2-formamido-N(1)-(5-O-phospho-beta-D-ribosyl)acetamidine + L-glutamate + ADP + phosphate + H(+) [RHEA:17129]
  L-glutamine + H2O = L-glutamate + NH4(+) [RHEA:15889]
Step 2 of 2: phosphoribosylformylglycinamidine cyclo-ligase (EC 6.3.3.1). Genes: purM (Prubr_23330, A0A810MWA0)
  2-formamido-N(1)-(5-O-phospho-beta-D-ribosyl)acetamidine + ATP = 5-amino-1-(5-phospho-beta-D-ribosyl)imidazole + ADP + phosphate + H(+) [RHEA:23032]

Sub-pathway: 5-amino-1-(5-phospho-D-ribosyl)imidazole-4-carboxylate from 5-amino-1-(5-phospho-D-ribosyl)imidazole (N5-CAIR route)
Step 1 of 2: 5-(carboxyamino)imidazole ribonucleotide synthase (EC 6.3.4.18). Genes: purK (Prubr_13960, A0A810MYB5)
  5-amino-1-(5-phospho-beta-D-ribosyl)imidazole + hydrogencarbonate + ATP = 5-carboxyamino-1-(5-phospho-D-ribosyl)imidazole + ADP + phosphate + 2 H(+) [RHEA:19317]
Step 2 of 2: 5-(carboxyamino)imidazole ribonucleotide mutase (EC 5.4.99.18). Genes: purE (Prubr_13950, A0A810MUX6)
  5-carboxyamino-1-(5-phospho-D-ribosyl)imidazole + H(+) = 5-amino-1-(5-phospho-D-ribosyl)imidazole-4-carboxylate [RHEA:13193]

Sub-pathway: 5-amino-1-(5-phospho-D-ribosyl)imidazole-4-carboxamide from 5-amino-1-(5-phospho-D-ribosyl)imidazole-4-carboxylate
Step 1 of 2: phosphoribosylaminoimidazolesuccinocarboxamide synthase (EC 6.3.2.6). Genes: purC (Prubr_35310, A0A810N0W8)
  5-amino-1-(5-phospho-D-ribosyl)imidazole-4-carboxylate + L-aspartate + ATP = (2S)-2-[5-amino-1-(5-phospho-beta-D-ribosyl)imidazole-4-carboxamido]succinate + ADP + phosphate + 2 H(+) [RHEA:22628]
Step 2 of 2: adenylosuccinate lyase (EC 4.3.2.2). Genes: Prubr_23430 (A0A810MWA9)
  N(6)-(1,2-dicarboxyethyl)-AMP = fumarate + AMP [RHEA:16853]
  (2S)-2-[5-amino-1-(5-phospho-beta-D-ribosyl)imidazole-4-carboxamido]succinate = 5-amino-1-(5-phospho-beta-D-ribosyl)imidazole-4-carboxamide + fumarate [RHEA:23920]

Not placed at a step:
Other members. Genes: pcaB (Prubr_10740, A0A810MWQ7)
